Hydrogen sulfide biosynthesis in Maioricimonas rarisocia

Class: Sulfur metabolism. Proteins placed by automatic annotation (unreviewed entries).

Sub-pathway: sulfite from sulfate
Step 2 of 3: adenylyl-sulfate kinase (EC 2.7.1.25). Genes: cysC (Mal4_24880, A0A517Z6Q1)
  adenosine 5'-phosphosulfate + ATP = 3'-phosphoadenylyl sulfate + ADP + H(+) [RHEA:24152]
